Organism: Tarenaya hassleriana
Source: MapMan bin assignment (PLAZA 5.0)

Genes assigned to this bin (1):
- THA.LOC104818409

MapMan bin: Protein modification > phosphorylation > CMGC protein kinase superfamily > CDK protein kinase families > protein kinase (CDKE/CDK8)
Identifier: 18.4.3.1.5
Parent bin: Protein modification > phosphorylation > CMGC protein kinase superfamily > CDK protein kinase families
